A KEGG organism pathway
Organism: Bombus affinis (rusty patched bumble bee) (Eukaryotes > Animals > Insects > Hymenoptera)
Genes are placed on KEGG's reference pathway by orthology. The organism may not use every step.

Reactions
  2-Oxo-3-hydroxy-4-phosphobutanoate <=> O-Phospho-4-hydroxy-L-threonine. O-Phospho-4-hydroxy-L-threonine + 2-Oxoglutarate <=> 2-Oxo-3-hydroxy-4-phosphobutanoate + L-Glutamate (R05085, EC 2.6.1.52). Catalysed by phosphoserine aminotransferase: 126914712.
  Pyridoxine phosphate => Pyridoxal phosphate. Pyridoxine phosphate + Oxygen <=> Hydrogen peroxide + Pyridoxal phosphate (R00278, EC 1.4.3.5). Catalysed by pyridoxamine 5'-phosphate oxidase: 126921039, 126922729.
  Pyridoxal => Pyridoxal phosphate. ATP + Pyridoxal <=> ADP + Pyridoxal phosphate (R00174, EC 2.7.1.35). Catalysed by pyridoxine kinase: Pdxk (126923622).
  Pyridoxal phosphate => Pyridoxal. Pyridoxal phosphate + H2O <=> Pyridoxal + Orthophosphate (R00173, EC 3.1.3.74). Catalysed by pyridoxal phosphate phosphatase PHOSPHO2: 126915439.
  Pyridoxine <=> Pyridoxal. Pyridoxine + Oxygen <=> Pyridoxal + Hydrogen peroxide (R01711, EC 1.4.3.5). Catalysed by pyridoxamine 5'-phosphate oxidase: 126921039, 126922729.
  Pyridoxine => Pyridoxine phosphate. ATP + Pyridoxine <=> ADP + Pyridoxine phosphate (R01909, EC 2.7.1.35). Catalysed by pyridoxine kinase: Pdxk.
  Pyridoxine phosphate => Pyridoxine. Pyridoxine + Orthophosphate <=> Pyridoxine phosphate + H2O (R01911, EC 3.1.3.74). Catalysed by pyridoxal phosphate phosphatase PHOSPHO2: 126915439.
  Pyridoxamine phosphate => Pyridoxal phosphate. Pyridoxamine phosphate + H2O + Oxygen <=> Pyridoxal phosphate + Ammonia + Hydrogen peroxide (R00277, EC 1.4.3.5). Catalysed by pyridoxamine 5'-phosphate oxidase: 126921039, 126922729.
  Pyridoxamine <=> Pyridoxal. Pyridoxamine + H2O + Oxygen <=> Pyridoxal + Ammonia + Hydrogen peroxide (R01710, EC 1.4.3.5). Catalysed by pyridoxamine 5'-phosphate oxidase: 126921039, 126922729.
  Pyridoxamine => Pyridoxamine phosphate. ATP + Pyridoxamine <=> ADP + Pyridoxamine phosphate (R02493, EC 2.7.1.35). Catalysed by pyridoxine kinase: Pdxk.
  Pyridoxamine phosphate => Pyridoxamine. Pyridoxamine + Orthophosphate <=> Pyridoxamine phosphate + H2O (R02494, EC 3.1.3.74). Catalysed by pyridoxal phosphate phosphatase PHOSPHO2: 126915439.

Name of this pathway: Vitamin B6 metabolism - Bombus affinis (rusty patched bumble bee)
KEGG pathway baff00750
Class: Metabolism > Metabolism of cofactors and vitamins
